D-Amino acid metabolism - Bacteroides faecis
KEGG pathway bfe00470
Organism: Bacteroides faecis (Prokaryotes > Bacteria > Bacteroidota > Bacteroides)
Genes are placed on KEGG's reference pathway by orthology. The organism may not use every step.
Only part of this genome's gene assignments is listed here.
Class: Metabolism > Metabolism of other amino acids

Reactions:
  L-Alanine <=> D-Alanine (R00401, EC 5.1.1.1). Catalysed by Alr-MurF fusion protein: K6V30_08915.
  D-Alanine => D-Alanyl-D-alanine. ATP + 2 D-Alanine <=> ADP + Orthophosphate + D-Alanyl-D-alanine (R01150, EC 6.3.2.4). Catalysed by D-alanine-D-alanine ligase: K6V30_06940.
  D-Glutamine => D-Glutamate. D-Glutamine + H2O <=> D-Glutamate + Ammonia (R01579, EC 3.5.1.2). Catalysed by glutaminase: glsA (K6V30_02190).
  D-Glutamate => UDP-N-acetylmuramoyl-L-alanyl-D-glutamate. ATP + UDP-N-acetylmuramoyl-L-alanine + D-Glutamate <=> ADP + Orthophosphate + UDP-N-acetylmuramoyl-L-alanyl-D-glutamate (R02783, EC 6.3.2.9). Catalysed by UDP-N-acetylmuramoylalanine--D-glutamate ligase: murD (K6V30_05865).
  N-Acetyl-D-glutamate <=> N-Acetyl-L-glutamate (R13097, EC 5.1.1.25). Catalysed by L-Ala-D/L-Glu epimerase / N-acetyl-D-glutamate racemase: K6V30_19705.
  L-Glutamate <=> D-Glutamate (R00260, EC 5.1.1.3). Catalysed by glutamate racemase: murI (K6V30_06985).
  LL-2,6-Diaminoheptanedioate <=> meso-2,6-Diaminoheptanedioate (R02735, EC 5.1.1.7). Catalysed by diaminopimelate epimerase: dapF (K6V30_19045).
  meso-2,6-Diaminoheptanedioate => L-Lysine. meso-2,6-Diaminoheptanedioate <=> L-Lysine + CO2 (R00451, EC 4.1.1.20). Catalysed by diaminopimelate decarboxylase: K6V30_19850, lysA (K6V30_20025).
